Pathway: beta-Lactam resistance - Shigella sp. PAMC 28760
KEGG pathway shq01501
Organism: Shigella sp. PAMC 28760 (Prokaryotes > Bacteria > Enterobacteria > Shigella)
The steps and any description are KEGG's general ones. This genome's genes are matched to them by orthology.
Class: Human Diseases > Drug resistance: antimicrobial

The beta-lactam antibiotics are the most widely used group of antibiotics, which exert their effect by interfering with the structural crosslinking of peptidoglycans in bacterial cell walls. Over the past decades, a rapid increase in the number of beta-lactam-resistant clinical isolates is observed. Bacterial resistance to beta-lactam antibiotics can be achieved by any of the following strategies: producing inactivating enzymes called beta-lactamases, altering the beta-lactam targets of penicillin-binding proteins (PBPs), reducing transport of beta-lactams into the periplasmic space via changes in porins, and using the mechanisms for exclusion of beta-lactams by way of efflux pumps. Resistance may result from intrinsic properties of organisms, through gene mutations, and through plasmid- and transposon-specified genes.

## Interactions and regulation (reference wiring, genes placed by orthology)
- A0259_08755 [ompF] activates beta-Lactam antibiotics.
- beta-Lactam antibiotics inhibits mrcA, A0259_06865 [mrdA], A0259_04255 [ftsI] and the complex of A0259_05980 [acrB] + A0259_05985 [acrA] + tolC.
- beta-Lactam antibiotics indirectly activates ampG and oppB group (oppB, oppD, A0259_10290 [oppA], A0259_10780 [oppA], A0259_10300 [oppC], A0259_10310 [oppF]).
- oppB group indirectly activates A0259_09675 [nagZ].
- ampG indirectly activates A0259_09675 [nagZ].
- A0259_14900 [ompC] activates beta-Lactam antibiotics.
- A0259_02400 [ampC] inhibits beta-Lactam antibiotics.

## Genes
- A0259_08755: porin [K09476]
- A0259_14900: hypothetical protein [K09475]
- ampG (A0259_05825): AmpG family muropeptide MFS transporter [K08218]
- A0259_09675: beta-N-acetylhexosaminidase [K01207; EC 3.2.1.52]
- A0259_02400: class C beta-lactamase [K01467; EC 3.5.2.6]
- A0259_10290: oligopeptide ABC transporter substrate-binding protein OppA [K15580]
- A0259_10780: oligopeptide ABC transporter substrate-binding protein OppA [K15580]
- oppB (A0259_10295): oligopeptide transporter permease [K15581]
- A0259_10300: peptide ABC transporter permease [K15582]
- oppD (A0259_10305): oligopeptide transporter ATP-binding component [K15583]
- A0259_10310: oligopeptide ABC transporter ATP-binding protein OppF [K10823]
- A0259_05985: efflux transporter periplasmic adaptor subunit [K03585]
- A0259_05980: multidrug efflux RND transporter permease subunit [K18138]
- tolC (A0259_18910): outer membrane channel protein [K12340]
- mrcA (A0259_20735): carboxypeptidase/penicillin-binding protein 1A [K05366; EC 2.4.99.28, 3.4.16.4]
- A0259_06865: penicillin-binding protein 2 [K05515; EC 3.4.16.4]
- A0259_04255: cell division protein FtsI [K03587; EC 3.4.16.4]
